A KEGG organism pathway
Organism: Aquabacter sp. L1I39 (Prokaryotes > Bacteria > Alphaproteobacteria > Aquabacter)
Derived from the reference map by orthology, which does not show that the pathway is active here.

## Reaction sequence 1
1) L-Glutamate => N-Acetyl-L-glutamate. Acetyl-CoA + L-Glutamate <=> CoA + N-Acetyl-L-glutamate (R00259, EC 2.3.1.1). Catalysed by glutamate N-acetyltransferase / amino-acid N-acetyltransferase: argJ (J5J86_13430).
2) N-Acetyl-L-glutamate => N-Acetyl-L-glutamate 5-phosphate. ATP + N-Acetyl-L-glutamate <=> ADP + N-Acetyl-L-glutamate 5-phosphate (R02649, EC 2.7.2.8). Catalysed by acetylglutamate kinase: argB (J5J86_00290).
3) N-Acetyl-L-glutamate 5-phosphate => N-Acetyl-L-glutamate 5-semialdehyde. N-Acetyl-L-glutamate 5-semialdehyde + Orthophosphate + NADP+ <=> N-Acetyl-L-glutamate 5-phosphate + NADPH + H+ (R03443, EC 1.2.1.38). Catalysed by N-acetyl-gamma-glutamyl-phosphate reductase: J5J86_17205.
4) N-Acetyl-L-glutamate 5-semialdehyde => N-Acetylornithine. N-Acetylornithine + 2-Oxoglutarate <=> N-Acetyl-L-glutamate 5-semialdehyde + L-Glutamate (R02283, EC 2.6.1.11). Catalysed by acetylornithine/N-succinyldiaminopimelate aminotransferase: J5J86_06085.
5) N-Acetylornithine => L-Ornithine. N-Acetylornithine + H2O <=> Acetate + L-Ornithine (R00669, EC 3.5.1.16). Catalysed by acetylornithine deacetylase: J5J86_05080. Alternatively: N-Acetylornithine + L-Glutamate <=> L-Ornithine + N-Acetyl-L-glutamate (R02282, EC 2.3.1.35). Catalysed by glutamate N-acetyltransferase / amino-acid N-acetyltransferase: argJ.

## Reaction sequence 2
1) Carbamoyl phosphate + L-Ornithine => L-Citrulline. Carbamoyl phosphate + L-Ornithine <=> Orthophosphate + L-Citrulline (R01398, EC 2.1.3.3). Catalysed by ornithine carbamoyltransferase: argF (J5J86_06090).
2) L-Citrulline + L-Aspartate => N-(L-Arginino)succinate. ATP + L-Citrulline + L-Aspartate <=> AMP + Diphosphate + N-(L-Arginino)succinate (R01954, EC 6.3.4.5). Catalysed by argininosuccinate synthase: J5J86_02160.
3) N-(L-Arginino)succinate => L-Arginine + Fumarate. N-(L-Arginino)succinate <=> Fumarate + L-Arginine (R01086, EC 4.3.2.1). Catalysed by argininosuccinate lyase: argH (J5J86_05545), argH (J5J86_07830).

## Reaction sequence 3 (genes listed for only part of it)
1) Ammonia => L-Glutamine. ATP + L-Glutamate + Ammonia <=> ADP + Orthophosphate + L-Glutamine (R00253, EC 6.3.1.2). Catalysed by glutamine synthetase: glnT (J5J86_00945), J5J86_04470, glnA (J5J86_17405), J5J86_18810, J5J86_20050.
2) L-Glutamine => Carbamoyl phosphate. 2 ATP + L-Glutamine + HCO3- + H2O <=> 2 ADP + Orthophosphate + L-Glutamate + Carbamoyl phosphate (R00575, EC 6.3.5.5). Catalysed by carbamoyl-phosphate synthase large subunit: carB (J5J86_09440); carbamoyl-phosphate synthase small subunit: carA (J5J86_21790).
3) Carbamoyl phosphate => L-Citrulline. Reaction R01398 (argF), as in step 1 of reaction sequence 2.
4) L-Citrulline => N-(L-Arginino)succinate. Reaction R01954 (J5J86_02160), as in step 2 of reaction sequence 2.
5) N-(L-Arginino)succinate => L-Arginine. Reaction R01086 (argH), as in step 3 of reaction sequence 2.
6) L-Arginine => CO2 + Ammonia. Reaction R13308. No gene is listed for this step.

## Further reactions
* N-Acetyl-L-citrulline => L-Citrulline. N-Acetyl-L-citrulline + H2O <=> Acetate + L-Citrulline (R09107, EC 3.5.1.16). Catalysed by acetylornithine deacetylase: J5J86_05080.
* L-Glutamate <=> Ammonia. L-Glutamate + NAD+ + H2O <=> 2-Oxoglutarate + Ammonia + NADH + H+ (R00243, EC 1.4.1.2). Catalysed by glutamate dehydrogenase: J5J86_08370.
* L-Glutamine => Ammonia. L-Glutamine + H2O <=> L-Glutamate + Ammonia (R00256, EC 3.5.1.2, 6.3.5.5). Catalysed by glutaminase: J5J86_17650; carbamoyl-phosphate synthase large subunit: carB; carbamoyl-phosphate synthase small subunit: carA; phosphoribosylformylglycinamidine synthase subunit PurQ / glutaminase: purQ (J5J86_12065).
* Urea <=> Urea-1-carboxylate. ATP + Urea + HCO3- <=> ADP + Orthophosphate + Urea-1-carboxylate (R00774, EC 6.3.4.6). Catalysed by urea/guanidine carboxylase: uca (J5J86_08270).
* Urea-1-carboxylate => CO2. Urea-1-carboxylate + H2O <=> 2 CO2 + 2 Ammonia (R00005, EC 3.5.1.54). Catalysed by allophanate hydrolase: atzF (J5J86_05075), atzF (J5J86_15915).
* Urea => Ammonia + HCO3-. Urea + 2 H2O <=> HCO3- + 2 Ammonia (R13420, EC 3.5.1.5). Catalysed by urease subunit alpha: J5J86_00870, ureC (J5J86_09210); urease subunit beta: J5J86_00865; urease subunit gamma: J5J86_00860; urease subunit gamma/beta: J5J86_09225.
* 2-Oxoglutarate => L-Glutamate. L-Aspartate + 2-Oxoglutarate <=> Oxaloacetate + L-Glutamate (R00355, EC 2.6.1.1). Catalysed by aspartate aminotransferase: J5J86_15280, J5J86_23795.

The pathway described above: Arginine biosynthesis - Aquabacter sp. L1I39
KEGG pathway aqi00220
Class: Metabolism > Amino acid metabolism

## Modules complete in this genome
* Ornithine biosynthesis, glutamate => ornithine (M00028)
* Arginine biosynthesis, ornithine => arginine (M00844)
